MapMan bin: Amino acid metabolism > amino acid degradation > arginine > urease accessory protein activities > urease accessory protein (ureD)
Species: Spirodela polyrhiza
Database: MapMan bin assignment (MapMan store resource 545)
Identifier: 4.6.1.3.1
Parent bin: Amino acid metabolism > amino acid degradation > arginine > urease accessory protein activities

Genes assigned to this bin (1):
- spipo5g0045400
